Organism: Zostera marina
Source: MapMan bin assignment (PLAZA 5.0)

3-hydroxyisobutyrate dehydrogenase (1):
Zosma06g03080

Methylmalonate-semialdehyde dehydrogenase (1):
Zosma01g19780

MapMan bin: Amino acid metabolism > degradation > branched-chain amino acid > valine
Identifier: 4.2.7.6
Parent bin: Amino acid metabolism > degradation > branched-chain amino acid
Child terms with annotated genes: Amino acid metabolism > degradation > branched-chain amino acid > valine > 3-hydroxyisobutyrate dehydrogenase (1); Amino acid metabolism > degradation > branched-chain amino acid > valine > methylmalonate-semialdehyde dehydrogenase (1)
